Organism: Cimex lectularius. Proteins placed by automatic annotation (unreviewed entries).

Member: tRNA (guanine(46)-N(7))-methyltransferase (EC 2.1.1.33). Genes: LOC106665941 (A0A8I6RMX6)
  guanosine(46) in tRNA + S-adenosyl-L-methionine = N(7)-methylguanosine(46) in tRNA + S-adenosyl-L-homocysteine [RHEA:42708]
Other members. Genes: LOC106672762 (A0A8I6SAL7)

Pathway: N(7)-methylguanine-tRNA biosynthesis (trna modification) in Cimex lectularius.
